Organism: Anaerobranca gottschalkii DSM 13577. Proteins placed by automatic annotation (unreviewed entries).

Sub-pathway: protein N(6)-(lipoyl)lysine from lipoate
Step 1 of 2: lipoate--protein ligase (EC 6.3.1.20). Genes: SAMN03080614_10681 (A0A1I0CCM6)
  L-lysyl-[lipoyl-carrier protein] + (R)-lipoate + ATP = N(6)-[(R)-lipoyl]-L-lysyl-[lipoyl-carrier protein] + AMP + diphosphate + H(+) [RHEA:49288]

Pathway: protein lipoylation via exogenous pathway (protein modification) in Anaerobranca gottschalkii DSM 13577.
